A KEGG organism pathway
Organism: Nitrospira tepida (Prokaryotes > Bacteria > Nitrospirota > Nitrospira)
Projected from a reference pathway through KEGG orthologs, so not all of it need apply to this organism.

Reaction sequence 1:
1. Tetrahydrofolate <=> 5,10-Methylenetetrahydrofolate. 5,10-Methylenetetrahydrofolate + Glycine + H2O <=> Tetrahydrofolate + L-Serine (R00945, EC 2.1.2.1). Catalysed by glycine hydroxymethyltransferase: DNFV4_00304.
2. 5,10-Methylenetetrahydrofolate <=> 5,10-Methenyltetrahydrofolate. 5,10-Methylenetetrahydrofolate + NADP+ <=> 5,10-Methenyltetrahydrofolate + NADPH (R01220, EC 1.5.1.5). Catalysed by methylenetetrahydrofolate dehydrogenase (NADP+) / methenyltetrahydrofolate cyclohydrolase: DNFV4_01083.
3. 5,10-Methenyltetrahydrofolate <=> 10-Formyltetrahydrofolate. 5,10-Methenyltetrahydrofolate + H2O <=> 10-Formyltetrahydrofolate + H+ (R01655, EC 3.5.4.9). Catalysed by methylenetetrahydrofolate dehydrogenase (NADP+) / methenyltetrahydrofolate cyclohydrolase: DNFV4_01083.
4. 10-Formyltetrahydrofolate <=> Tetrahydrofolate. Tetrahydrofolate + Formate + ATP <=> ADP + Orthophosphate + 10-Formyltetrahydrofolate (R00943, EC 6.3.4.3). Catalysed by formate--tetrahydrofolate ligase: DNFV4_03864.

Further reactions:
* 5-Methyltetrahydrofolate <=> Tetrahydrofolate. 5-Methyltetrahydrofolate + L-Homocysteine <=> Tetrahydrofolate + L-Methionine (R00946, EC 2.1.1.13). Catalysed by 5-methyltetrahydrofolate--homocysteine methyltransferase: DNFV4_02307.
* Tetrahydrofolate <=> 5,10-Methylenetetrahydrofolate. [Protein]-S8-aminomethyldihydrolipoyllysine + Tetrahydrofolate <=> Dihydrolipoylprotein + 5,10-Methylenetetrahydrofolate + Ammonia (R04125, EC 2.1.2.10). Catalysed by glycine cleavage system T protein (aminomethyltransferase): DNFV4_00515.
* 5,10-Methylenetetrahydrofolate => 5-Methyltetrahydrofolate. 5-Methyltetrahydrofolate + NAD+ <=> 5,10-Methylenetetrahydrofolate + NADH + H+ (R07168, EC 1.5.1.54). Catalysed by methylenetetrahydrofolate reductase (NADH): DNFV4_01084.
* 5,10-Methenyltetrahydrofolate => Folinic acid. Folinic acid <=> 5,10-Methenyltetrahydrofolate + H2O (R02300, EC 2.1.2.10). Catalysed by glycine cleavage system T protein (aminomethyltransferase): DNFV4_00515.
* Folinic acid => 5,10-Methenyltetrahydrofolate. ATP + Folinic acid + H+ <=> ADP + Orthophosphate + 5,10-Methenyltetrahydrofolate (R02301, EC 6.3.3.2). Catalysed by glutamate formiminotransferase / 5-formyltetrahydrofolate cyclo-ligase: DNFV4_04155; 5-formyltetrahydrofolate cyclo-ligase: DNFV4_03715.
* 5-Formiminotetrahydrofolate <=> Tetrahydrofolate. 5-Formiminotetrahydrofolate + L-Glutamate <=> Tetrahydrofolate + N-Formimino-L-glutamate (R02287, EC 2.1.2.5). Catalysed by glutamate formiminotransferase / 5-formyltetrahydrofolate cyclo-ligase: DNFV4_04155.
* 5,10-Methenyltetrahydrofolate => Tetrahydrofolate. 5'-Phosphoribosylglycinamide + 5,10-Methenyltetrahydrofolate + H2O <=> 5'-Phosphoribosyl-N-formylglycinamide + Tetrahydrofolate (R04326, EC 2.1.2.2). Catalysed by phosphoribosylglycinamide formyltransferase 1: DNFV4_01542.
* Folinic acid => Tetrahydrofolate. Folinic acid + L-Glutamate <=> Tetrahydrofolate + N-Formyl-L-glutamate (R03189, EC 2.1.2.5). Catalysed by glutamate formiminotransferase / 5-formyltetrahydrofolate cyclo-ligase: DNFV4_04155.
* 10-Formyltetrahydrofolate => Tetrahydrofolate. 10-Formyltetrahydrofolate + H2O <=> Formate + Tetrahydrofolate (R00944, EC 3.5.1.10). Catalysed by formyltetrahydrofolate deformylase: DNFV4_00462.
* 10-Formyltetrahydrofolate => Tetrahydrofolate. L-Methionyl-tRNA + 10-Formyltetrahydrofolate <=> Tetrahydrofolate + N-Formylmethionyl-tRNA (R03940, EC 2.1.2.9). Catalysed by methionyl-tRNA formyltransferase: DNFV4_00611.
* 10-Formyltetrahydrofolate <=> Tetrahydrofolate. 10-Formyltetrahydrofolate + 5'-Phosphoribosylglycinamide <=> Tetrahydrofolate + 5'-Phosphoribosyl-N-formylglycinamide (R04325, EC 2.1.2.2). Catalysed by phosphoribosylglycinamide formyltransferase 1: DNFV4_01542.
* 10-Formyltetrahydrofolate <=> Tetrahydrofolate. 10-Formyltetrahydrofolate + 1-(5'-Phosphoribosyl)-5-amino-4-imidazolecarboxamide <=> Tetrahydrofolate + 1-(5'-Phosphoribosyl)-5-formamido-4-imidazolecarboxamide (R04560, EC 2.1.2.3). Catalysed by phosphoribosylaminoimidazolecarboxamide formyltransferase / IMP cyclohydrolase: DNFV4_02912.

This pathway is One carbon pool by folate - Nitrospira tepida.
KEGG pathway nti00670
Class: Metabolism > Metabolism of cofactors and vitamins

Modules complete in this genome:
* C1-unit interconversion, prokaryotes (M00140)
* Glycine cleavage system (M00621)
